L-serine biosynthesis in Streptomyces oceani

Class: Amino-acid biosynthesis. Proteins placed by automatic annotation (unreviewed entries).

Sub-pathway: L-serine from 3-phospho-D-glycerate
Step 1 of 3: phosphoglycerate dehydrogenase (EC 1.1.1.95); 2-oxoglutarate reductase (EC 1.1.1.399). Genes: AN216_02915 (A0A1E7KNM9)
  (2R)-3-phosphoglycerate + NAD(+) = 3-phosphooxypyruvate + NADH + H(+) [RHEA:12641]
  (R)-2-hydroxyglutarate + NAD(+) = 2-oxoglutarate + NADH + H(+) [RHEA:49612]
Step 2 of 3: phosphoserine transaminase (EC 2.6.1.52). Genes: serC (AN216_04490, A0A1E7KM79)
  O-phospho-L-serine + 2-oxoglutarate = 3-phosphooxypyruvate + L-glutamate [RHEA:14329]
  4-(phosphooxy)-L-threonine + 2-oxoglutarate = (R)-3-hydroxy-2-oxo-4-phosphooxybutanoate + L-glutamate [RHEA:16573]
Step 3 of 3: phosphoserine phosphatase (EC 3.1.3.3). Genes: AN216_17865 (A0A1E7JYU2)
  O-phospho-D-serine + H2O = D-serine + phosphate [RHEA:24873]
  O-phospho-L-serine + H2O = L-serine + phosphate [RHEA:21208]
